EMBL GEMs Bradyrhizobium lablabi GAS522: Exchange and demand reactions
Organism: Bradyrhizobium lablabi GAS522
192 reactions.

Boundary reactions, extracellular space, both ways: D-Glucose; H2O; H+; Bicarbonate; 3,4-Dihydroxybenzoate; L-Leucine; 3 Hydroxyphenylacetic acid; 3-Oxoadipate; 4-Aminobenzoate; 4-Hydroxybenzoate; L-Alanine; Chloride; Dextrin; L-Arabinose; Acetaldehyde; Acetate; Phosphate; R Acetoin; Inosine; Ammonium; Acetamide; Agmatine; 2-Oxoglutarate; L-Malate; L-Cysteine; D-Alanine; Glycine; L-Threonine; L-Arginine; AMP; Cys-Gly; Maltose; D Arabinose; Fe3+; L-Lysine; Ornithine; L-Aspartate; Arsenite; Arsenate; Potassium; L-Proline; Methanol; Butanol; Butanesulfonate; Butanesulfonate; Butyrate (n-C4:0); Benzyl alcohol; Benzoate; Calcium; Choline sulfate; Citrate; Magnesium; Mn2+; Co2+; Zinc; Succinate; Formate; Oxalate; CMP; CO2; L-Carnitine; Crotonobetaine; Cu2+; Cyanate; O2; L-Glutamate; Cytidine; Diacetyl; Deoxyadenosine; DAMP; Decanoate (n-C10:0); DCMP; Deoxycytidine; DGMP; Deoxyguanosine; D-Lactate; Dimethyl sulfide; Dimethyl sulfoxide; Deoxyribose; D-Serine; DTMP; D-Galacturonate; Ethanesulfonate; Ethanesulfonate; Ethanol; H2; Fe2+; Enterochelin; Fe-enterobactin; Ferulate; Folate; D-Fructose; Fumarate; D-Glucose 1-phosphate; Sn-Glycero-3-phosphocholine; D Galactarate; D-Galactarate; Reduced glutathione; D-Gluconate; D-Glucuronate; Glycerol 3-phosphate; Glycine betaine; Glycerol 2-phosphate; Glycolate; Glycerol; 4-Amino-4-deoxy-L-arabinose modified core oligosaccharide lipid A (G. metallireducens, variant 1); GMP; Guanosine; Oxidized glutathione; Hydrogen peroxide; Guanine; Hydrogen sulfide; 3-hydroxycinnamic acid; Hexanesulfonate; L-Histidine; 4-Hydroxyphenylacetate; 3-(3-hydroxy-phenyl)propionate; Hypoxanthine; Taurine; Isobutyrate; Isocitrate; L-Isoleucine; IMP; Myo-Inositol; Isethionic acid; Isethionate; KDO(2)-lipid IV(A); KDO(2)-lipid (A); L-Lactate; Laminaribiose; Laminarin (n=30 repeat units, beta -1,3 glc); D-Malate; Maltoheptaose; Two linked disacharide pentapeptide murein units (uncrosslinked, middle of chain); Two disacharide linked murein units, pentapeptide crosslinked tetrapeptide (A2pm->D-ala) (middle of chain); Three disacharide linked murein units (pentapeptide crosslinked tetrapeptide (A2pm->D-ala) tetrapeptide corsslinked tetrapeptide (A2pm->D-ala)) (middle of chain); Two disacharide linked murein units, tetrapeptide corsslinked tetrapeptide (A2pm->D-ala) (middle of chain); Three disacharide linked murein units (tetrapeptide crosslinked tetrapeptide (A2pm->D-ala) & tetrapeptide corsslinked tetrapeptide (A2pm->D-ala)) (middle of chain); Two linked disacharide pentapeptide and tetrapeptide murein units (uncrosslinked, middle of chain); Two linked disacharide tetrapeptide murein units (uncrosslinked, middle of chain); Two linked disacharide tetrapeptide and tripeptide murein units (uncrosslinked, middle of chain); Two linked disacharide pentapeptide and tripeptide murein units (uncrosslinked, middle of chain); L-Methionine; Molybdate; Methanesulfonate; NMN; Nitrite; UMP; N Ribosylnicotinamide C11H15N2O5; Nitrate.

Boundary reactions, extracellular space, both ways: Nitric oxide; Uridine; Oxaloacetate; Undecaprenyl diphosphate galactose-rhamnose-mannose-abequose-acetyl; Octanoate (n-C8:0); Orotate; Phenylacetic acid; Propionate (n-C3:0); Phenylpropanoate; L-Prolinylglycine; Putrescine; Pyruvate; Sulfate; Urate; L-Valine; Spermidine; D-Ribose; Salmochelin-S4-Fe-III; Salmochelin-S4; D-Sorbitol; Shikimate; Sulfite; Sulfur; Sucrose; Sulfoacetate; Sulfoacetate; Trans 4 Hydroxycinnamate; D-tartrate; L-tartrate; Thymidine; Toluene; Trehalose; Thiosulfate; Xanthine; Xanthosine 5'-phosphate; Xanthosine.

Boundary reactions, cytosol, leaves the system: 4-Hydroxy-benzyl alcohol; 5'-deoxyribose; Bis-molybdopterin guanine dinucleotide; Heme O; Lipoate (protein bound); Siroheme.